FAD biosynthesis in Kineococcus radiotolerans SRS30216 = ATCC BAA-149

Class: Cofactor biosynthesis. Proteins placed by automatic annotation (unreviewed entries).

Sub-pathway: FAD from FMN
Step 1 of 1: FAD synthase (EC 2.7.7.2); riboflavin kinase (EC 2.7.1.26). Genes: Krad_1464 (A6W813)
  FMN + ATP + H(+) = FAD + diphosphate [RHEA:17237]
  riboflavin + ATP = FMN + ADP + H(+) [RHEA:14357]
